A KEGG organism pathway
Organism: Sphingomonas morindae (Prokaryotes > Bacteria > Alphaproteobacteria > Sphingomonas)
The steps and any description are KEGG's general ones. This genome's genes are matched to them by orthology.
Only part of this genome's gene assignments is listed here.

Genes:
* LHA26_11255: peptidylprolyl isomerase [K03767; EC 5.2.1.8]
* LHA26_15985: peptidylprolyl isomerase [K03767; EC 5.2.1.8]

This pathway is Viral life cycle - HIV-1 - Sphingomonas morindae.
KEGG pathway smor03250
Class: Genetic Information Processing > Information processing in viruses
